# Tight junction - Mastomys coucha (southern multimammate mouse)
KEGG pathway mcoc04530
Organism: Mastomys coucha (southern multimammate mouse) (Eukaryotes > Animals > Mammals > Rodents)
Derived from the reference map by orthology, which does not show that the pathway is active here.
Class: Cellular Processes > Cellular community - eukaryotes

Tight junctions (TJs) are essential for establishing a selectively permeable barrier to diffusion through the paracellular space between neighboring cells. TJs are composed of at least three types of transmembrane protein -occludin, claudin and junctional adhesion molecules (JAMs)- and a cytoplasmic 'plaque' consisting of many different proteins that form large complexes. These are proposed to be involved in junction assembly, barrier regulation, cell polarity, gene transcription, and other pathways.

## Interactions and regulation (reference wiring, genes placed by orthology)
Crb3 binds Pard6a/Pard6g/Pard6b and Pals1.
Pard6a/Pard6g/Pard6b binds Pals1 and Prkci/Prkcz.
Prkci/Prkcz binds Amot/Amotl2/Amotl1.
Prkci/Prkcz activates Pard3 and Llgl1/Llgl2 by phosphorylation.
Amot/Amotl2/Amotl1 inhibits Arhgap17.
Arhgap17 inhibits Cdc42 and Rac1.
Pard3 inhibits Tiam1.
Tiam1 activates Rac1.
Llgl1/Llgl2 binds Dlg1 and Scrib.
Pals1 binds Mpp4, Patj and Mpdz.
Patj binds Amot/Amotl2/Amotl1.
Mpdz binds Amot/Amotl2/Amotl1.
Cdc42 activates Pard6a/Pard6g/Pard6b.
Ppp2ca group (Ppp2ca, Ppp2cb, Ppp2r1b, Ppp2r1a, Ppp2r2c, Ppp2r2a, Ppp2r2b, Ppp2r2d) inhibits Prkci/Prkcz by dephosphorylation.
Nf2 inhibits Amot/Amotl2/Amotl1.
Cldn4 group (Cldn4, Cldn3, Cldn22, Cldn15, Cldn23, Cldn18, Cldn25, Cldn7, Cldn6, Cldn9, Cldn20, Cldn10, Cldn1, Cldn5, Cldn16, Cldn8, Cldn17, Cldn14, Cldn34, Cldn2, Cldn11, Cldn19, Cldn12, 116068514 [CLDN], 116069260 [CLDN], 116078761 [CLDN], 116093297 [CLDN], 116093332 [CLDN], 116094363 [CLDN]) binds Cldn4 group.
Cldn4 group binds Tjp3, Pard3 and Tjp1.
Tjp3 binds Patj.
Tjp1 binds Tjap1.
Tjap1 binds the complex of Dlg3 + Dlg2.
Tjp1 binds Cgn and Cgnl1.
Cgn activates Gata4.
Cgn inhibits Arhgef2.
Arhgef2 activates Rhoa/116076329 [RHOA].
Rhoa/116076329 [RHOA] activates Gata4.
Gata4 induces expression of Cldn4 group.
Cgnl1 inhibits Arhgef2.
Ocln binds Ocln.
Ocln binds Pard3 and Tjp1.
F11r/Jam2/Jam3 binds F11r/Jam2/Jam3.
F11r/Jam2/Jam3 binds Pard3 and Tjp1.
Popdc1 binds Popdc1.
Popdc1 binds Tjp1.
Nedd4/Nedd4l ubiquitinates Dlg3.
Marveld3 binds Marveld3.
Marveld3 inhibits Map3k1.
Map3k1 activates Mapk10/Mapk9/Mapk8 by phosphorylation.
Mapk10/Mapk9/Mapk8 activates Jun by phosphorylation.
Jun induces expression of Cd1d.
Tjp1 inhibits Ybx3.
Cftr binds Tjp1 and Nherf1.
Nherf1 binds Ezr/Rdx/Msn.
Ezr/Rdx/Msn binds Actb/Actg1/116099290 [ACTB_G1].
Hspa4 inhibits Tjp1.
The complex of Cdk4 + Sympk + Ybx3 binds Cdk4.
The complex of Cdk4 + Sympk + Ybx3 activates Ccnd1.
The complex of Cdk4 + Sympk + Ybx3 induces expression of Pcna.
The complex of Cdk4 + Sympk + Ybx3 represses expression of Erbb2 and Runx1.
Calcium cation activates Map3k5.
Map3k5 activates Map2k7.
Map2k7 activates Mapk10/Mapk9/Mapk8.
Mapk10/Mapk9/Mapk8 activates Src.
Src activates Tjp1 and Ocln by phosphorylation.
Prkce activates Ezr/Rdx/Msn by phosphorylation.
Tjp1 binds Hcls1/Cttn/116086505 [CTTN] and Vasp.
Cgn binds Arhgef18.
Arhgef18 activates Rhoa/116076329 [RHOA].
Arhgef18 binds Patj.
Rhoa/116076329 [RHOA] activates Rock1/Rock2.
Rock1/Rock2 activates Myl2.
Hcls1/Cttn/116086505 [CTTN] binds Actr2 group (Actr2, Actr3b, Actr3, Arpc5l, Arpc5, Arpc4, Arpc3, Arpc1a, Arpc1b, Arpc2), Actb/Actg1/116099290 [ACTB_G1] and Whamm/Was.
Ppp2ca group inhibits Ocln by dephosphorylation.
The complex of Actr2 group + Actb/Actg1/116099290 [ACTB_G1] + Whamm/Was binds Actr2 group.
Pard3 activates Patj.
Rab13 inhibits Prkaca/Prkacb.
Prkaca/Prkacb activates Vasp by phosphorylation.
Igsf5 binds Igsf5.
Igsf5 binds Magi1.
Magi1 binds Synpo and Actn1/Actn4.
Actn1/Actn4 binds Micall2.
Micall2 binds Rab8a/Rab8b and Rab13.
Prkci/Prkcz inhibits Epb41l4b by phosphorylation.
Prkci/Prkcz binds Pard6a/Pard6g/Pard6b.
Prkci/Prkcz activates Stk11 by phosphorylation.
Epb41l4b activates Arhgef18.
Stk11 activates Prkaa1 group (Prkaa1, Prkaa2, Prkab1, Prkab2, Prkag1, Prkag3, Prkag2) by phosphorylation.
Stk11 activates Arhgef18.
Prkaa1 group indirectly activates Myl2 by phosphorylation.
Myl2 activates Myh9 group (Myh9, Myh10, Myh11, Myh14, Myl6b, Myl6, Myl9, Myl12b, 116088890 [MYL12]).
Actb/Actg1/116099290 [ACTB_G1] binds Synpo and Actn1/Actn4.
Marveld2 binds Marveld2.
Marveld2 binds Tjp1 and Tubal3 group (Tubal3, Tuba8, 116088942 [TUBA], 116098456 [TUBA], 116099610 [TUBA], 116099794 [TUBA]).
Tubal3 group activates Cdc42.
Cdc42 activates Whamm/Was.
Whamm/Was binds Actr2 group and Actb/Actg1/116099290 [ACTB_G1].
Actr2 group binds Actb/Actg1/116099290 [ACTB_G1].
Tjp1 binds Tubal3 group.
F11r binds F11r.
F11r binds Afdn.
Afdn binds Tjp1/Tjp2 and Rap1a/116092927 [RAP1A].
Rap1a/116092927 [RAP1A] indirectly activates Itgb1.
Tjp1/Tjp2 binds Rapgef2.
Rapgef2 activates Rap2c.
Rap2c inhibits Rhoa/116076329 [RHOA].
F11r binds Rapgef6 and Tjp1/Tjp2.
Rapgef6 activates Rap1a/116092927 [RAP1A].

## Genes
Mapk10 (116067982): mitogen-activated protein kinase 10 isoform X1 [K04440; EC 2.7.11.24]
Actr2 (116068010): actin-related protein 2 [K17260]
Prkab1 (116068264): 5'-AMP-activated protein kinase subunit beta-1 [K07199]
Arpc3 (116068365): actin-related protein 2/3 complex subunit 3 [K05756]
116068514: claudin-13-like isoform X1 [K06087]
Cldn4 (116068516): claudin-4 [K06087]
Cldn3 (116068520): claudin-3 [K06087]
Micall2 (116068656): MICAL-like protein 2 [K21068]
Actb (116068700): actin, cytoplasmic 1 [K05692]
Rac1 (116068714): ras-related C3 botulinum toxin substrate 1 [K04392]
Arpc1a (116068748): actin-related protein 2/3 complex subunit 1A [K05757]
Arpc1b (116068753): actin-related protein 2/3 complex subunit 1B [K05757]
Arhgef18 (116068827): rho guanine nucleotide exchange factor 18 isoform X1 [K21066]
Map2k7 (116068848): dual specificity mitogen-activated protein kinase kinase 7 isoform X1 [K04431; EC 2.7.12.2]
Cldn22 (116069258): claudin-22 [K06087]
116069260: claudin-22-like [K06087]
Nf2 (116069367): merlin isoform X1 [K16684]
Rab8a (116069541): ras-related protein Rab-8A [K07901]
Prkaca (116069698): cAMP-dependent protein kinase catalytic subunit alpha isoform X1 [K04345; EC 2.7.11.11]
Pard6a (116070066): partitioning defective 6 homolog alpha isoform X1 [K06093]
Marveld3 (116070159): MARVEL domain-containing protein 3 isoform X1 [K21099]
Pard3 (116070446): partitioning defective 3 homolog isoform X1 [K04237]
Itgb1 (116070458): integrin beta-1 [K05719]
Ppp2r2c (116070475): protein phosphatase 2, regulatory subunit B, gamma isoform X1 [K04354]
Myl2 (116070897): myosin regulatory light chain 2, ventricular/cardiac muscle isoform isoform X1 [K10351]
Cldn15 (116070957): claudin-15 [K06087]
Cldn23 (116071342): claudin-23 [K06087]
Jam3 (116072206): junctional adhesion molecule C isoform X1 [K06785]
Cgnl1 (116072611): cingulin-like protein 1 [K21110]
Rdx (116072668): radixin isoform X1 [K05762]
Amotl2 (116072757): angiomotin-like protein 2 isoform X1 [K06104]
Cldn18 (116072929): claudin-18 isoform X1 [K06087]
Nedd4 (116072987): E3 ubiquitin-protein ligase NEDD4 isoform X1 [K10591; EC 2.3.2.26]
Cldn25 (116073287): putative claudin-25 [K06087]
Ppp2r1b (116073310): serine/threonine-protein phosphatase 2A 65 kDa regulatory subunit A beta isoform isoform X1 [K03456]
Rab8b (116073799): ras-related protein Rab-8B [K07902]
Amotl1 (116073892): angiomotin-like protein 1 isoform X1 [K06104]
Rhoa (116073981): transforming protein RhoA [K04513]
Crb3 (116074273): protein crumbs homolog 3 [K06090]
Scrib (116074274): protein scribble homolog isoform X1 [K16175]
Popdc1 (116074992): blood vessel epicardial substance [K21108]
Myh9 (116075266): myosin-9 [K10352]
Tjap1 (116075318): tight junction-associated protein 1 isoform X1 [K06105]
Cdk4 (116075684): cyclin-dependent kinase 4 [K02089; EC 2.7.11.22]
Tjp3 (116076158): tight junction protein ZO-3 isoform X1 [K06097]
116076329: LOW QUALITY PROTEIN: transforming protein RhoA-like [K04513]
Myl6b (116076563): myosin light chain 6B isoform X1 [K12751]
Myl6 (116076564): myosin light polypeptide 6 isoform X1 [K12751]
Stk11 (116076582): serine/threonine-protein kinase STK11 isoform X1 [K07298; EC 2.7.11.1]
Mapk9 (116076765): mitogen-activated protein kinase 9 isoform X1 [K04440; EC 2.7.11.24]
Hspa4 (116076804): heat shock 70 kDa protein 4 [K09489]
Llgl1 (116076874): lethal(2) giant larvae protein homolog 1 [K06094]
Ezr (116076898): ezrin [K08007]
Cldn7 (116077103): claudin-7 [K06087]
Nherf1 (116077263): Na(+)/H(+) exchange regulatory cofactor NHE-RF1 [K13365]
Ppp2ca (116077586): serine/threonine-protein phosphatase 2A catalytic subunit alpha isoform [K04382; EC 3.1.3.16]
Erbb2 (116077605): receptor tyrosine-protein kinase erbB-2 isoform X1 [K05083; EC 2.7.10.1]
Cldn6 (116077675): claudin-6 [K06087]
Cldn9 (116077676): claudin-9 [K06087]
Llgl2 (116078070): LLGL scribble cell polarity complex component 2 isoform X1 [K06094]
Cldn20 (116078098): claudin-20 [K06087]
Myh10 (116078252): myosin-10 [K10352]
Afdn (116078310): afadin isoform X1 [K05702]
116078761: claudin-34-like [K06087]
Actg1 (116078777): actin, cytoplasmic 2 [K05692]
Rapgef6 (116079141): rap guanine nucleotide exchange factor 6 isoform X1 [K08020]
Prkag1 (116079191): 5'-AMP-activated protein kinase subunit gamma-1 isoform X1 [K07200]
Ppp2r1a (116079262): serine/threonine-protein phosphatase 2A 65 kDa regulatory subunit A alpha isoform [K03456]
Pals1 (116080056): MAGUK p55 subfamily member 5 isoform X1 [K06091]
Rock2 (116080601): rho-associated protein kinase 2 isoform X1 [K17388; EC 2.7.11.39]
Prkce (116080908): protein kinase C epsilon type [K18050; EC 2.7.11.13]
Actn1 (116081192): alpha-actinin-1 isoform X1 [K05699]
Rap2c (116081676): ras-related protein Rap-2c [K07839]
Tubal3 (116082583): tubulin alpha chain-like 3 [K07374]
Prkaa1 (116083203): 5'-AMP-activated protein kinase catalytic subunit alpha-1 isoform X1 [K07198; EC 2.7.11.31]
Ocln (116083458): occludin isoform X1 [K06088]
Marveld2 (116083715): MARVEL domain-containing protein 2 [K17291]
Map3k1 (116083778): mitogen-activated protein kinase kinase kinase 1 isoform X1 [K04416; EC 2.7.11.25]
Cldn10 (116084108): claudin-10 isoform X1 [K06087]
Cacna1d (116084337): voltage-dependent L-type calcium channel subunit alpha-1D isoform X1 [K04851]
Gata4 (116084938): transcription factor GATA-4 isoform X1 [K09183]
Mapk8 (116085336): mitogen-activated protein kinase 8 isoform X1 [K04440; EC 2.7.11.24]
Ppp2r2a (116085366): serine/threonine-protein phosphatase 2A 55 kDa regulatory subunit B alpha isoform isoform X1 [K04354]
Myh11 (116085607): myosin-11 isoform X1 [K10352]
Cldn1 (116085768): claudin-1 [K06087]
Dlg1 (116085801): disks large homolog 1 isoform X1 [K12076]
Hcls1 (116085882): hematopoietic lineage cell-specific protein isoform X1 [K06106]
Jam2 (116086082): junctional adhesion molecule B [K06735]
Tiam1 (116086106): T-lymphoma invasion and metastasis-inducing protein 1 isoform X1 [K05731]
Runx1 (116086157): runt-related transcription factor 1 isoform X1 [K08367]
Cldn5 (116086319): claudin-5 [K06087]
Cldn16 (116086362): claudin-16 [K06087]
116086505: LOW QUALITY PROTEIN: src substrate cortactin-like [K06106]
Cldn8 (116086542): claudin-8 [K06087]
Cldn17 (116086544): claudin-17 [K06087]
Cldn14 (116086619): claudin-14 isoform X1 [K06087]
Igsf5 (116086630): immunoglobulin superfamily member 5 isoform X1 [K06786]
Rock1 (116086826): rho-associated protein kinase 1 isoform X1 [K04514; EC 2.7.11.39]
Msn (116086946): moesin [K05763]
Ppp2r2b (116087108): serine/threonine-protein phosphatase 2A 55 kDa regulatory subunit B beta isoform isoform X1 [K04354]
Dlg3 (116087114): disks large homolog 3 isoform X1 [K21098]
Synpo (116087214): synaptopodin isoform X1 [K21112]
Nedd4l (116087270): E3 ubiquitin-protein ligase NEDD4-like isoform X1 [K13305; EC 2.3.2.26]
Pard6g (116087400): partitioning defective 6 homolog gamma [K06093]
Mpp4 (116088477): MAGUK p55 subfamily member 4 [K21109]
Arpc2 (116088562): actin-related protein 2/3 complex subunit 2 [K05758]
Prkag3 (116088583): 5'-AMP-activated protein kinase subunit gamma-3 isoform X1 [K07200]
Myl12b (116088889): myosin regulatory light chain 12B [K12757]
116088890: myosin regulatory light chain RLC-A [K12757]
116088942: tubulin alpha chain-like [K07374]
Cldn34 (116089917): claudin-34 [K06087]
Was (116090946): wiskott-Aldrich syndrome protein [K05747]
Pcna (116090975): proliferating cell nuclear antigen [K04802]
Myl9 (116091273): myosin regulatory light polypeptide 9 [K12755]
Src (116091289): proto-oncogene tyrosine-protein kinase Src isoform X1 [K05704; EC 2.7.10.2]
Arpc5l (116091625): actin-related protein 2/3 complex subunit 5-like protein [K05754]
Pard6b (116091834): partitioning defective 6 homolog beta [K06093]
116092927: Ras-related protein Rap-1A [K04353]
Rapgef2 (116093009): rap guanine nucleotide exchange factor 2 isoform X1 [K08018]
Cd1d (116093079): antigen-presenting glycoprotein CD1d [K06448]
Arhgef2 (116093137): rho guanine nucleotide exchange factor 2 isoform X1 [K12791]
Rab13 (116093206): ras-related protein Rab-13 isoform X1 [K06109]
116093297: claudin-34-like [K06087]
116093332: claudin-34-like [K06087]
Cgn (116093374): cingulin [K06102]
Prkab2 (116093481): 5'-AMP-activated protein kinase subunit beta-2 isoform X1 [K07199]
Rap1a (116093571): ras-related protein Rap-1A isoform X1 [K04353]
Prkacb (116093928): cAMP-dependent protein kinase catalytic subunit beta isoform X1 [K04345; EC 2.7.11.11]
116094363: claudin-34-like [K06087]
Cldn2 (116094897): claudin-2 [K06087]
Cldn11 (116095033): claudin-11 [K06087]
Prkci (116095037): protein kinase C iota type isoform X1 [K06069; EC 2.7.11.13]
Cldn19 (116095540): claudin-19 [K06087]
Prkcz (116095810): protein kinase C zeta type [K18952; EC 2.7.11.13]
Epb41l4b (116096052): band 4.1-like protein 4B isoform X1 [K21111]
Mpdz (116096175): multiple PDZ domain protein isoform X1 [K06095]
Jun (116096245): transcription factor AP-1 [K04448]
Patj (116096267): inaD-like protein isoform X1 [K06092]
Prkaa2 (116096329): 5'-AMP-activated protein kinase catalytic subunit alpha-2 [K07198; EC 2.7.11.31]
Amot (116096797): angiomotin [K16819]
Cdc42 (116096877): cell division control protein 42 homolog isoform X1 [K04393]
Cldn12 (116097459): claudin-12 [K06087]
Prkag2 (116097568): 5'-AMP-activated protein kinase subunit gamma-2 isoform X1 [K07200]
Actr3b (116097579): actin-related protein 3B isoform X1 [K18584]
Map3k5 (116097922): mitogen-activated protein kinase kinase kinase 5 [K04426; EC 2.7.11.25]
Actr3 (116098150): actin-related protein 3 [K18584]
116098456: tubulin alpha chain-like [K07374]
Cftr (116098609): cystic fibrosis transmembrane conductance regulator isoform X1 [K05031; EC 5.6.1.6]
116099290: actin-85C-like [K05692]
Magi1 (116099295): membrane-associated guanylate kinase, WW and PDZ domain-containing protein 1 isoform X1 [K05631]
Arpc4 (116099396): actin-related protein 2/3 complex subunit 4 [K05755]
Tuba8 (116099526): tubulin alpha-8 chain [K07374]
116099610: tubulin alpha-3 chain [K07374]
Ybx3 (116099687): Y-box-binding protein 3 isoform X1 [K06099]
116099794: tubulin alpha-3 chain [K07374]
Arpc5 (116101110): actin-related protein 2/3 complex subunit 5 [K05754]
Cttn (116101386): src substrate cortactin [K06106]
Sympk (116101732): symplekin [K06100]
Vasp (116101743): vasodilator-stimulated phosphoprotein isoform X1 [K06274]
Actn4 (116101932): alpha-actinin-4 isoform X1 [K05699]
Myh14 (116102138): myosin-14 isoform X1 [K10352]
Tjp1 (116102342): tight junction protein ZO-1 isoform X1 [K05701]
Whamm (116102488): WASP homolog-associated protein with actin, membranes and microtubules [K20479]
Dlg2 (116102565): disks large homolog 2 isoform X1 [K12075]
Arhgap17 (116102923): rho GTPase-activating protein 17 isoform X1 [K20638]
Ppp2r2d (116103147): serine/threonine-protein phosphatase 2A 55 kDa regulatory subunit B delta isoform isoform X1 [K04354]
Ccnd1 (116103285): G1/S-specific cyclin-D1 isoform X1 [K04503]
F11r (116103490): junctional adhesion molecule A [K06089]
Tjp2 (116103675): tight junction protein ZO-2 isoform X1 [K06098]
Ppp2cb (116104772): serine/threonine-protein phosphatase 2A catalytic subunit beta isoform [K04382; EC 3.1.3.16]

## Compounds on the reference map, across all species
Calcium cation

## Related pathways
Adherens junction; Regulation of actin cytoskeleton
